NAD(+) biosynthesis in Glycomyces albidus

Class: Cofactor biosynthesis. Proteins placed by automatic annotation (unreviewed entries).

Sub-pathway: iminoaspartate from L-aspartate (oxidase route)
Step 1 of 1: L-aspartate oxidase (EC 1.4.3.16). Genes: GFD30_13660 (A0A6L5GAL8)
  L-aspartate + O2 = iminosuccinate + H2O2 [RHEA:25876]

Sub-pathway: nicotinate D-ribonucleotide from nicotinate
Step 1 of 1: nicotinate phosphoribosyltransferase (EC 6.3.4.21). Genes: GFD30_15510 (A0A6L5GBB5)
  5-phospho-alpha-D-ribose 1-diphosphate + nicotinate + ATP + H2O = nicotinate beta-D-ribonucleotide + ADP + phosphate + diphosphate [RHEA:36163]

Sub-pathway: quinolinate from iminoaspartate
Step 1 of 1: quinolinate synthase (EC 2.5.1.72). Genes: nadA (GFD30_19820, A0A6L5GDT6)
  iminosuccinate + dihydroxyacetone phosphate = quinolinate + phosphate + 2 H2O + H(+) [RHEA:25888]

Sub-pathway: nicotinate D-ribonucleotide from quinolinate
Step 1 of 1: nicotinate-nucleotide diphosphorylase (carboxylating) (EC 2.4.2.19). Genes: nadC (GFD30_13655, A0A6L5GA59)
  nicotinate beta-D-ribonucleotide + CO2 + diphosphate = quinolinate + 5-phospho-alpha-D-ribose 1-diphosphate + 2 H(+) [RHEA:12733]

Sub-pathway: deamido-NAD(+) from nicotinate D-ribonucleotide
Step 1 of 1: nicotinate-nucleotide adenylyltransferase (EC 2.7.7.18). Genes: nadD (GFD30_21775, A0A6L5GEN7)
  nicotinate beta-D-ribonucleotide + ATP + H(+) = deamido-NAD(+) + diphosphate [RHEA:22860]

Sub-pathway: NAD(+) from deamido-NAD(+) (L-Gln route)
Step 1 of 1: NAD(+) synthase (glutamine-hydrolyzing) (EC 6.3.5.1). Genes: nadE (GFD30_24505, A0A6L5GG60)
  deamido-NAD(+) + L-glutamine + ATP + H2O = L-glutamate + AMP + diphosphate + NAD(+) + H(+) [RHEA:24384]
